IMP biosynthesis via de novo pathway in Helicobacter didelphidarum

Class: Purine metabolism. Proteins placed by automatic annotation (unreviewed entries).

Sub-pathway: 5-amino-1-(5-phospho-D-ribosyl)imidazole from N(2)-formyl-N(1)-(5-phospho-D-ribosyl)glycinamide
Step 1 of 2: phosphoribosylformylglycinamidine synthase (EC 6.3.5.3). Genes: purS (CQA53_06000, A0A3D8IMA4), purL (CQA53_01060, A0A3D8ISL5)
  N(2)-formyl-N(1)-(5-phospho-beta-D-ribosyl)glycinamide + L-glutamine + ATP + H2O = 2-formamido-N(1)-(5-O-phospho-beta-D-ribosyl)acetamidine + L-glutamate + ADP + phosphate + H(+) [RHEA:17129]
Step 1 of 2: phosphoribosylformylglycinamidine synthase (EC 6.3.5.3); glutaminase (EC 3.5.1.2). Genes: purQ (CQA53_05995, A0A3D8IL08)
  N(2)-formyl-N(1)-(5-phospho-beta-D-ribosyl)glycinamide + L-glutamine + ATP + H2O = 2-formamido-N(1)-(5-O-phospho-beta-D-ribosyl)acetamidine + L-glutamate + ADP + phosphate + H(+) [RHEA:17129]
  L-glutamine + H2O = L-glutamate + NH4(+) [RHEA:15889]
Step 2 of 2: phosphoribosylformylglycinamidine cyclo-ligase (EC 6.3.3.1). Genes: purM (CQA53_01490, A0A3D8IPW6)
  2-formamido-N(1)-(5-O-phospho-beta-D-ribosyl)acetamidine + ATP = 5-amino-1-(5-phospho-beta-D-ribosyl)imidazole + ADP + phosphate + H(+) [RHEA:23032]

Sub-pathway: 5-amino-1-(5-phospho-D-ribosyl)imidazole-4-carboxylate from 5-amino-1-(5-phospho-D-ribosyl)imidazole (N5-CAIR route)
Step 2 of 2: 5-(carboxyamino)imidazole ribonucleotide mutase (EC 5.4.99.18). Genes: purE (CQA53_01845, A0A3D8IPW2)
  5-carboxyamino-1-(5-phospho-D-ribosyl)imidazole + H(+) = 5-amino-1-(5-phospho-D-ribosyl)imidazole-4-carboxylate [RHEA:13193]

Sub-pathway: 5-amino-1-(5-phospho-D-ribosyl)imidazole-4-carboxamide from 5-amino-1-(5-phospho-D-ribosyl)imidazole-4-carboxylate
Step 1 of 2: phosphoribosylaminoimidazolesuccinocarboxamide synthase (EC 6.3.2.6). Genes: purC (CQA53_02310, A0A3D8IPJ7)
  5-amino-1-(5-phospho-D-ribosyl)imidazole-4-carboxylate + L-aspartate + ATP = (2S)-2-[5-amino-1-(5-phospho-beta-D-ribosyl)imidazole-4-carboxamido]succinate + ADP + phosphate + 2 H(+) [RHEA:22628]
Step 2 of 2: adenylosuccinate lyase (EC 4.3.2.2). Genes: CQA53_04830 (A0A3D8ILW9)
  (2S)-2-[5-amino-1-(5-phospho-beta-D-ribosyl)imidazole-4-carboxamido]succinate = 5-amino-1-(5-phospho-beta-D-ribosyl)imidazole-4-carboxamide + fumarate [RHEA:23920]
  N(6)-(1,2-dicarboxyethyl)-AMP = fumarate + AMP [RHEA:16853]

Sub-pathway: IMP from 5-formamido-1-(5-phospho-D-ribosyl)imidazole-4-carboxamide
Step 1 of 1: IMP cyclohydrolase (EC 3.5.4.10); phosphoribosylaminoimidazolecarboxamide formyltransferase (EC 2.1.2.3). Genes: purH (CQA53_00050, A0A3D8IS93)
  IMP + H2O = 5-formamido-1-(5-phospho-D-ribosyl)imidazole-4-carboxamide [RHEA:18445]
  (6R)-10-formyltetrahydrofolate + 5-amino-1-(5-phospho-beta-D-ribosyl)imidazole-4-carboxamide = 5-formamido-1-(5-phospho-D-ribosyl)imidazole-4-carboxamide + (6S)-5,6,7,8-tetrahydrofolate [RHEA:22192]

Sub-pathway: N(1)-(5-phospho-D-ribosyl)glycinamide from 5-phospho-alpha-D-ribose 1-diphosphate
Step 1 of 2: amidophosphoribosyltransferase (EC 2.4.2.14). Genes: purF (CQA53_09390, A0A3D8IB89)
  5-phospho-beta-D-ribosylamine + L-glutamate + diphosphate = 5-phospho-alpha-D-ribose 1-diphosphate + L-glutamine + H2O [RHEA:14905]
Step 2 of 2: phosphoribosylamine--glycine ligase (EC 6.3.4.13). Genes: purD (CQA53_03950, A0A3D8IMB5)
  5-phospho-beta-D-ribosylamine + glycine + ATP = N(1)-(5-phospho-beta-D-ribosyl)glycinamide + ADP + phosphate + H(+) [RHEA:17453]

Sub-pathway: formate from 10-formyl-5,6,7,8-tetrahydrofolate
Step 1 of 1: formyltetrahydrofolate deformylase (EC 3.5.1.10). Genes: purU (CQA53_05860, A0A3D8IKD8)
  (6R)-10-formyltetrahydrofolate + H2O = (6S)-5,6,7,8-tetrahydrofolate + formate + H(+) [RHEA:19833]
